MapMan bin: Photosynthesis > photophosphorylation > photosystem II > photosynthetic acclimation > non-photochemical quenching (NPQ) > qE/qZ-type quenching
Species: Sorghum bicolor
Database: MapMan bin assignment (PLAZA 5.0)
Identifier: 1.1.1.5.3.1
Parent bin: Photosynthesis > photophosphorylation > photosystem II > photosynthetic acclimation > non-photochemical quenching (NPQ)
Child terms with annotated genes: Photosynthesis > photophosphorylation > photosystem II > photosynthetic acclimation > non-photochemical quenching (NPQ) > qE/qZ-type quenching > pH-sensor protein (PsbS) (1); Photosynthesis > photophosphorylation > photosystem II > photosynthetic acclimation > non-photochemical quenching (NPQ) > qE/qZ-type quenching > xanthophyll cycle (2); Photosynthesis > photophosphorylation > photosystem II > photosynthetic acclimation > non-photochemical quenching (NPQ) > qE/qZ-type quenching > regulatory protein (FLAP1) (1); Photosynthesis > photophosphorylation > photosystem II > photosynthetic acclimation > non-photochemical quenching (NPQ) > qE/qZ-type quenching > regulatory protein (DLDG1) (2)

Photosynthesis > photophosphorylation > photosystem II > photosynthetic acclimation > non-photochemical quenching (NPQ) > qE/qZ-type quenching > pH-sensor protein (PsbS) (1):
- LOC8062389 (photosystem II 22 kDa protein, chloroplastic)

Photosynthesis > photophosphorylation > photosystem II > photosynthetic acclimation > non-photochemical quenching (NPQ) > qE/qZ-type quenching > xanthophyll cycle (2):
LOC110436123, LOC8070802

Photosynthesis > photophosphorylation > photosystem II > photosynthetic acclimation > non-photochemical quenching (NPQ) > qE/qZ-type quenching > regulatory protein (FLAP1) (1):
- LOC8054130 (uncharacterized LOC8054130)

Photosynthesis > photophosphorylation > photosystem II > photosynthetic acclimation > non-photochemical quenching (NPQ) > qE/qZ-type quenching > regulatory protein (DLDG1) (2):
- LOC8078021 (chloroplast envelope membrane protein)
- LOC8059505 (chloroplast envelope membrane protein)
